Organism: Jatropha curcas

Inferred computationally, by protein orthology, from the curated rice pathway; names of forms and residue numbers follow that pathway's proteins.

Steps (the source gives no order):

(1) Formation of L-Gln from L-Glu in cytosol
Inputs: NH3 + ATP + L-Glu
Outputs: ADP + L-Gln + Pi
Takes place in: cytosol
Catalysed by: JcCA0302331.10, glutamine synthetase activity (EC 6.3.1.2)
Where:
  L-Glu = L-glutamate(1-)
  L-Gln = L-glutamine zwitterion

(2) nitrate reductase (NADH)
Inputs: H+ + NADH + NO3-
Outputs: H2O + NAD+ + Nitrite
Takes place in: cytosol
Catalysed by: JcCB0471671.10, nitrate reductase (NADH) activity (EC 1.7.1.1)
Where:
  NO3- = nitrate

Participating genes (2): JcCA0302331.10, JcCB0471671.10

These steps make up the pathway: Nitrate assimilation
Plant Reactome R-JCU-1119291; GO: nitrate assimilation (GO:0042128)

Parent pathway: Inorganic nutrients metabolism